Organism: Opisthorchis felineus. Proteins placed by automatic annotation (unreviewed entries).

Sub-pathway: UDP-alpha-D-xylose from UDP-alpha-D-glucuronate
Step 1 of 1: UDP-glucuronate decarboxylase (EC 4.1.1.35). Genes: CRM22_007222 (A0A4S2LH85)
  UDP-alpha-D-glucuronate + H(+) = UDP-alpha-D-xylose + CO2 [RHEA:23916]

Pathway: UDP-alpha-D-xylose biosynthesis (nucleotide-sugar biosynthesis) in Opisthorchis felineus.
